A KEGG organism pathway
Organism: Neisseria elongata (Prokaryotes > Bacteria > Betaproteobacteria > Neisseria)
Derived from the reference map by orthology, which does not show that the pathway is active here.

[Reactions]
  D-Glucose 1-phosphate => dTDP-glucose. dTTP + D-Glucose 1-phosphate <=> Diphosphate + dTDP-glucose (R02328, EC 2.7.7.24). Catalysed by glucose-1-phosphate thymidylyltransferase: NELON_09295.
  dTDP-glucose => dTDP-4-oxo-6-deoxy-D-glucose. dTDP-glucose <=> dTDP-4-oxo-6-deoxy-D-glucose + H2O (R06513, EC 4.2.1.46). Catalysed by dTDP-glucose 4,6-dehydratase: NELON_09300.

[Compounds on the reference map, across all species]
D-Glucose 1-phosphate; dTDP-glucose; dTDP-4-amino-4,6-dideoxy-D-glucose; Acarbose; dTDP-4-oxo-6-deoxy-D-glucose; Validamycin A; 2-epi-5-epi-Valiolone; 2-epi-5-epi-Valiolone 7-phosphate; 5-epi-Valiolone 7-phosphate; 5-epi-Valiolone; 2-Keto-5-epi-valiolone; Valienone; Valienone 7-phosphate; Salbostatin; Cetoniacytone A; Validoxylamine A; alpha-D-Sedoheptulopyranose 7-phosphate; Acarbose 7IV-phosphate; 5-epi-Valiolol 7-phosphate; 1-epi-Valienol 7-phosphate; 1,7-Diphospho-1-epi-valienol; NDP-1-epi-valienol 7-phosphate; dTDP-acarviose-7-phosphate; 1-epi-Valienol 1-phosphate; NDP-1-epi-valienol; Salbostatin 6'-phosphate; Validamine 7-phosphate; Validone 7-phosphate; Validoxylamine A 7'-phosphate; 2-Amino-5-epi-valiolone; 2-Aminovalienone; Cetoniacytone B; Validamycin B; Valienol 1-phosphate; GDP-valienol; Valienol 7-phosphate

The pathway described above: Acarbose and validamycin biosynthesis - Neisseria elongata
KEGG pathway nel00525
Class: Metabolism > Biosynthesis of other secondary metabolites

[Related pathways]
  Pentose phosphate pathway; Amino sugar and nucleotide sugar metabolism
